Alanine, aspartate and glutamate metabolism - Gordonia pseudamarae
KEGG pathway gpd00250
Organism: Gordonia pseudamarae (Prokaryotes > Bacteria > Actinomycetota > Gordonia)
Projected from a reference pathway through KEGG orthologs, so not all of it need apply to this organism.
Class: Metabolism > Amino acid metabolism

## GABA (gamma-Aminobutyrate) shunt (module M00027, partly present)
1) L-Glutamate => 4-Aminobutanoate. Reaction R00261. No gene is listed for this step.
2) 4-Aminobutanoate <=> Succinate semialdehyde. 4-Aminobutanoate + 2-Oxoglutarate <=> Succinate semialdehyde + L-Glutamate (R01648, EC 2.6.1.19). Catalysed by 4-aminobutyrate aminotransferase / (S)-3-amino-2-methylpropionate transaminase / 5-aminovalerate transaminase: gabT (GII33_07795).
3) Succinate semialdehyde => Succinate. Succinate semialdehyde + NAD+ + H2O <=> Succinate + NADH + H+ (R00713, EC 1.2.1.16). Catalysed by succinate-semialdehyde dehydrogenase / glutarate-semialdehyde dehydrogenase: GII33_10695, GII33_22410. Alternatively: Succinate semialdehyde + NADP+ + H2O <=> Succinate + NADPH + H+ (R00714, EC 1.2.1.16, 1.2.1.79). Catalysed by succinate-semialdehyde dehydrogenase / glutarate-semialdehyde dehydrogenase: GII33_10695, GII33_22410.

## Further reactions
- L-Glutamate <=> Ammonia + 2-Oxoglutarate. L-Glutamate + NAD+ + H2O <=> 2-Oxoglutarate + Ammonia + NADH + H+ (R00243, EC 1.4.1.2). Catalysed by glutamate dehydrogenase: GII33_08735.
- L-Glutamate <=> Ammonia + 2-Oxoglutarate. L-Glutamate + NADP+ + H2O <=> 2-Oxoglutarate + Ammonia + NADPH + H+ (R00248, EC 1.4.1.13, 1.4.1.4). Catalysed by glutamate dehydrogenase (NADP+): GII33_22585; glutamate synthase (NADPH) large chain: GII33_07950, gltB (GII33_13045), gltB (GII33_22435); glutamate synthase (NADPH) small chain: gltD (GII33_13040), gltD (GII33_22430).
- L-Glutamine + 2-Oxoglutarate => L-Glutamate. 2 L-Glutamate + NADP+ <=> L-Glutamine + 2-Oxoglutarate + NADPH + H+ (R00114, EC 1.4.1.13). Catalysed by glutamate synthase (NADPH) large chain: GII33_07950, gltB; glutamate synthase (NADPH) small chain: gltD.
- L-Glutamate => L-Glutamine. ATP + L-Glutamate + Ammonia <=> ADP + Orthophosphate + L-Glutamine (R00253, EC 6.3.1.2). Catalysed by glutamine synthetase: glnT (GII33_01105), GII33_05370, glnA (GII33_13705), glnA (GII33_13730).
- L-Glutamine => Ammonia + L-Glutamate. L-Glutamine + H2O <=> L-Glutamate + Ammonia (R00256, EC 3.5.1.2, 6.3.5.5). Catalysed by glutaminase: glsA (GII33_08130); carbamoyl-phosphate synthase large subunit: carB (GII33_11885); carbamoyl-phosphate synthase small subunit: carA (GII33_11890); phosphoribosylformylglycinamidine synthase subunit PurQ / glutaminase: purQ (GII33_20110).
- L-Glutamine => Carbamoyl phosphate. 2 ATP + L-Glutamine + HCO3- + H2O <=> 2 ADP + Orthophosphate + L-Glutamate + Carbamoyl phosphate (R00575, EC 6.3.5.5). Catalysed by carbamoyl-phosphate synthase large subunit: carB; carbamoyl-phosphate synthase small subunit: carA.
- L-Glutamine => D-Glucosamine 6-phosphate. L-Glutamine + D-Fructose 6-phosphate <=> L-Glutamate + D-Glucosamine 6-phosphate (R00768, EC 2.6.1.16). Catalysed by glutamine---fructose-6-phosphate transaminase (isomerizing): glmS (GII33_06760).
- L-Glutamine => 5-Phosphoribosylamine. 5-Phosphoribosylamine + Diphosphate + L-Glutamate <=> L-Glutamine + 5-Phospho-alpha-D-ribose 1-diphosphate + H2O (R01072, EC 2.4.2.14). Catalysed by amidophosphoribosyltransferase: GII33_04735.
- (S)-1-Pyrroline-5-carboxylate <=> L-Glutamate. (S)-1-Pyrroline-5-carboxylate + NAD+ + 2 H2O <=> L-Glutamate + NADH + H+ (R00707, EC 1.2.1.88). Catalysed by RHH-type transcriptional regulator, proline utilization regulon repressor / proline dehydrogenase / delta 1-pyrroline-5-carboxylate dehydrogenase: GII33_21550.
- (S)-1-Pyrroline-5-carboxylate <=> L-Glutamate. (S)-1-Pyrroline-5-carboxylate + NADP+ + 2 H2O <=> L-Glutamate + NADPH + H+ (R00708, EC 1.2.1.88). Catalysed by RHH-type transcriptional regulator, proline utilization regulon repressor / proline dehydrogenase / delta 1-pyrroline-5-carboxylate dehydrogenase: GII33_21550.
- L-Alanine <=> Pyruvate. L-Alanine + 2-Oxoglutarate <=> Pyruvate + L-Glutamate (R00258, EC 2.6.1.2). Catalysed by alanine-synthesizing transaminase: GII33_02535, GII33_16035.
- L-Aspartate => Oxaloacetate. L-Aspartate + H2O + Oxygen <=> Oxaloacetate + Ammonia + Hydrogen peroxide (R00357, EC 1.4.3.16). Catalysed by L-aspartate oxidase: nadB (GII33_01250).
- L-Asparagine => L-Aspartate. L-Asparagine + H2O <=> L-Aspartate + Ammonia (R00485, EC 3.5.1.1). Catalysed by L-asparaginase: GII33_13305.
- L-Aspartate <=> L-Asparagine. ATP + L-Aspartate + L-Glutamine + H2O <=> AMP + Diphosphate + L-Asparagine + L-Glutamate (R00578, EC 6.3.5.4). Catalysed by asparagine synthase (glutamine-hydrolysing): asnB (GII33_13610).
- L-Aspartate => N6-(1,2-Dicarboxyethyl)-AMP. GTP + IMP + L-Aspartate <=> GDP + Orthophosphate + N6-(1,2-Dicarboxyethyl)-AMP (R01135, EC 6.3.4.4). Catalysed by adenylosuccinate synthase: GII33_03575, GII33_15990.
- N6-(1,2-Dicarboxyethyl)-AMP => Fumarate. N6-(1,2-Dicarboxyethyl)-AMP <=> Fumarate + AMP (R01083, EC 4.3.2.2). Catalysed by adenylosuccinate lyase: GII33_20165.
- L-Aspartate => N-Carbamoyl-L-aspartate. Carbamoyl phosphate + L-Aspartate <=> Orthophosphate + N-Carbamoyl-L-aspartate (R01397, EC 2.1.3.2). Catalysed by aspartate carbamoyltransferase catalytic subunit: GII33_11905.
- L-Aspartate => N-(L-Arginino)succinate. ATP + L-Citrulline + L-Aspartate <=> AMP + Diphosphate + N-(L-Arginino)succinate (R01954, EC 6.3.4.5). Catalysed by argininosuccinate synthase: GII33_12660.
- N-(L-Arginino)succinate => Fumarate. N-(L-Arginino)succinate <=> Fumarate + L-Arginine (R01086, EC 4.3.2.1). Catalysed by argininosuccinate lyase: argH (GII33_12655).

## Compounds on the reference map, across all species
Ammonia; Pyruvate; L-Glutamate; 2-Oxoglutarate; Oxaloacetate; L-Alanine; Succinate; L-Aspartate; L-Glutamine; Fumarate; L-Asparagine; Citrate; Carbamoyl phosphate; Succinate semialdehyde; 4-Aminobutanoate; D-Glucosamine 6-phosphate; D-Aspartate; N-Carbamoyl-L-aspartate; 2-Oxoglutaramate; N-Acetyl-L-aspartate; 2-Oxosuccinamate; 5-Phosphoribosylamine; N-(L-Arginino)succinate; N6-(1,2-Dicarboxyethyl)-AMP; (S)-1-Pyrroline-5-carboxylate; N-Acetylaspartylglutamate; beta-Citryl-L-glutamate; N-Acetylaspartylglutamylglutamate

## Related pathways
- Glycolysis / Gluconeogenesis; Citrate cycle (TCA cycle); Arginine biosynthesis; Purine metabolism; Pyrimidine metabolism; Glycine, serine and threonine metabolism; Monobactam biosynthesis; Lysine biosynthesis; Arginine and proline metabolism; Histidine metabolism; beta-Alanine metabolism; Cyanoamino acid metabolism; D-Amino acid metabolism; Glutathione metabolism; Amino sugar and nucleotide sugar metabolism; Pyruvate metabolism; Glyoxylate and dicarboxylate metabolism; Butanoate metabolism; C5-Branched dibasic acid metabolism; Nicotinate and nicotinamide metabolism; Pantothenate and CoA biosynthesis; Porphyrin metabolism; Nitrogen metabolism
